One subsystem of Gut microbiome atlas model msp_0961, a genome-scale metabolic model of unclassified Clostridiales 2 (metagenomic species pangenome msp_0961): 15 reactions.
The model file names no subsystems; reactions are grouped by the subsystem or pathway that their identifiers have in BiGG, VMH, KEGG or MetaCyc, so a group may be only a fragment of its pathway.

1. 2-Phospho-D-glycerate hydro-lyase, EC 4.2.1.11
   2-Phospho-D-glycerate ⇌ H2O + Phosphoenolpyruvate  (cytosol)

2. ATP:pyruvate O2-phosphotransferase, EC 2.7.1.40
   ADP + Phosphoenolpyruvate → ATP + Pyruvate  (cytosol)

3. (S)-Lactate:NAD+ oxidoreductase, EC 1.1.1.27
   NADH + Pyruvate + H+ → NAD + L-Lactate  (cytosol)

4. pyruvate:ferredoxin 2-oxidoreductase (CoA-acetylating), EC 1.2.7.1
   CoA + Pyruvate + 2 Oxidizedferredoxin → CO2 + Acetyl-CoA + 2 H+ + 2 Reducedferredoxin  (cytosol)

5. Ethanol:NAD+ oxidoreductase, EC 1.1.1.1, 1.1.1.71
   NAD + Ethanol ⇌ NADH + H+ + Acetaldehyde  (cytosol)

6. alpha-D-Glucose 1-phosphate 1,6-phosphomutase, EC 5.4.2.2, 5.4.2.5
   Glucose-1-phosphate ⇌ D-glucose-6-phosphate  (cytosol)

7. alpha-D-Glucose 6-phosphate ketol-isomerase, EC 5.1.3.15, 5.3.1.9
   D-glucose-6-phosphate ⇌ beta-D-Glucose 6-phosphate  (cytosol)

8. beta-D-Glucose 6-phosphate ketol-isomerase, EC 5.3.1.9
   beta-D-Glucose 6-phosphate ⇌ D-fructose-6-phosphate  (cytosol)

9. D-Glyceraldehyde-3-phosphate ketol-isomerase, EC 5.3.1.1
   Glyceraldehyde3-phosphate ⇌ Glycerone-phosphate  (cytosol)

10. D-Glyceraldehyde-3-phosphate:NAD+ oxidoreductase(phosphorylating), EC 1.2.1.12, 1.2.1.13, 1.2.1.59
   NAD + Phosphate + Glyceraldehyde3-phosphate ⇌ NADH + 1,3-Bisphospho-D-glycerate  (cytosol)

11. ATP:3-phospho-D-glycerate 1-phosphotransferase, EC 2.7.2.3
   ADP + 1,3-Bisphospho-D-glycerate → ATP + H+ + 3-Phosphoglycerate  (cytosol)

12. 2-Phospho-D-glycerate 2,3-phosphomutase, EC 5.4.2.1, 5.4.2.4
   2-Phospho-D-glycerate ⇌ 3-Phosphoglycerate  (cytosol)

13. alpha-D-Glucose 1-epimerase, EC 5.1.3.3
   D-Glucose ⇌ beta-D-Glucose  (cytosol)

14. ATP:D-glucose 6-phosphotransferase, EC 2.7.1.1, 2.7.1.2
   ATP + beta-D-Glucose → ADP + beta-D-Glucose 6-phosphate  (cytosol)

15. Protein-N(pai)-phosphohistidine:sugar N(pai)-phosphotransferase, EC 2.7.1.69
   D-Glucose + H+ + Protein N-pros-phosphohistidine → D-glucose-6-phosphate + Protein histidine  (cytosol)

Subsystem: Glycolysis / Gluconeogenesis